Exchange and demand reactions in Thermodesulfovibrio yellowstonii DSM 11347
Subsystem of EMBL GEMs Thermodesulfovibrio yellowstonii DSM 11347, a genome-scale metabolic model of Thermodesulfovibrio yellowstonii DSM 11347. It holds 114 reactions.

Boundary reactions, extracellular space, both ways: H2O; H+; 2-Phosphoglycolate; L-Leucine; 3-Methylbutanoic acid; L-alanine-D-glutamate-meso-2,6-diaminoheptanedioate; 4-Hydroxy-benzyl alcohol; 4-Hydroxybenzoate; Chloride; L-alanine-D-glutamate-meso-2,6-diaminoheptanedioate-D-alanine; L-Arabinose; 4-Aminobutanoate; Acetaldehyde; Acetate; Phosphate; Ammonium; Adenine; D-Alanyl-D-alanine; D-Alanine; Cys-Gly; Maltose; D Arabinose; Fe3+; L-Lysine; Arsenite; Arsenate; Potassium; Methanol; Butyrate (n-C4:0); Calcium; Magnesium; Mn2+; Co2+; Zinc; Succinate; Formate; Oxalate; CO2; Cu2+; O2; L-Glutamate; Dihydroxyacetone; D-Lactate; Outer Membrane Cytochrome c type oxidized (low potential); Outer Membrane Cytochrome c type reduced 1(low potential); Phosphoethanolamine KDO(2)-lipid (A); Ethanolamine; Ethanol; H2; Fe2+; Enterochelin; Fe-enterobactin; Fumarate; Sn-Glycero-3-phosphoethanolamine; Glycerophosphoglycerol; Reduced glutathione; D-Glucuronate; Glycerol 3-phosphate; Glycolate; Glycerol; 4-Amino-4-deoxy-L-arabinose modified core oligosaccharide lipid A (G. metallireducens, variant 1); 4-Amino-4-deoxy-L-arabinose modified core oligosaccharide lipid A (G. metallireducens, variant 2); Guanine; Hydrogen sulfide; Protoheme; 4-Hydroxyphenylacetate; Hypoxanthine; Isobutyrate; Isocitrate; Indole 3 acetaldehyde; L-Isoleucine; Myo-Inositol; KDO(2)-lipid IV(A); L-Lactate; Two linked disacharide pentapeptide murein units (uncrosslinked, middle of chain); Two disacharide linked murein units, pentapeptide crosslinked tetrapeptide (A2pm->D-ala) (middle of chain); Three disacharide linked murein units (pentapeptide crosslinked tetrapeptide (A2pm->D-ala) tetrapeptide corsslinked tetrapeptide (A2pm->D-ala)) (middle of chain); Two disacharide linked murein units, tetrapeptide corsslinked tetrapeptide (A2pm->D-ala) (middle of chain); Three disacharide linked murein units (tetrapeptide crosslinked tetrapeptide (A2pm->D-ala) & tetrapeptide corsslinked tetrapeptide (A2pm->D-ala)) (middle of chain); Two linked disacharide pentapeptide and tetrapeptide murein units (uncrosslinked, middle of chain); Two linked disacharide tetrapeptide murein units (uncrosslinked, middle of chain); Two linked disacharide tetrapeptide and tripeptide murein units (uncrosslinked, middle of chain); Two linked disacharide pentapeptide and tripeptide murein units (uncrosslinked, middle of chain); L-Methionine; Molybdate; Undecaprenyl-diphospho-N-acetylmuramoyl-(N-acetylglucosamine)-L-ala-D-glu-meso-2,6-diaminopimeloyl-D-ala-D-ala; Undecaprenyl diphosphate; Nitrous oxide; Nitrogen; Nitrite; Nitrate; Undecaprenyl diphosphate galactose-rhamnose-mannose-abequose-acetyl; Phenylacetic acid; Propionate (n-C3:0); Pyruvate; Sulfate; L-Valine; Ribitol; Spermidine; D-Sorbitol; Sulfite; Sulfur; Thymine; Trimethylamine; Trimethylamine N-oxide; Toluene; Thiosulfate; Undecaprenyl phosphate; Xanthine.

Boundary reactions, cytosol, leaves the system: 2-Octaprenyl-6-hydroxyphenol; 4-Hydroxy-benzyl alcohol; 5'-deoxyribose; Bis-molybdopterin guanine dinucleotide; Siroheme.